superpathway of pyrimidine deoxyribonucleoside salvage

Organism: Aquilegia coerulea
Source: AcoeruleaCyc enzyme list, placed on PMN pathways by enzyme name (computationally predicted pathway/genome database)

Reaction steps:
[pyrimidine deoxyribonucleosides salvage]
1. H+ + H2O + 2'-deoxycytidine => 2'-deoxyuridine + ammonium (EC 3.5.4.5; CYTIDEAM-RXN)
   enzyme: deoxycytidine deaminase, encoded by Aqcoe7G129100
2. 2'-deoxyuridine + ATP => H+ + dUMP + ADP (EC 2.7.1.145, 2.7.1.21; DURIDKI-RXN)
   no enzyme is linked to this step in the database
3. a 5,10-methylenetetrahydrofolate + dUMP => dTMP + a 7,8-dihydrofolate (EC 2.1.1.45; THYMIDYLATESYN-RXN)
   enzyme: thymidylate synthase, encoded by Aqcoe5G174600, Aqcoe6G126900
4. thymidine + ATP => H+ + dTMP + ADP (EC 2.7.1.145, 2.7.1.21; THYKI-RXN)
   enzyme: thymidine kinase, encoded by Aqcoe4G273800
5. 2'-deoxycytidine + a nucleoside triphosphate => dCMP + a nucleoside diphosphate + H+ (EC 2.7.1.74; DEOXYCYTIDINE-KINASE-RXN)
   enzyme: 2'-deoxycytidine kinase, encoded by Aqcoe4G145100, Aqcoe4G144500, Aqcoe7G358900
   follows step 1
[pyrimidine deoxyribonucleotide phosphorylation]
6. ATP + dCMP => ADP + dCDP (EC 2.7.4.25, 2.7.4.14, 2.7.4.13; RXN-7913)
   enzyme: dCMP kinase, encoded by Aqcoe6G240400
7. ATP + dCDP => ADP + dCTP (EC 2.7.4.6; DCDPKIN-RXN)
   no enzyme is linked to this step in the database
8. ATP + dTMP => ADP + dTDP (EC 2.7.4.12, 2.7.4.13, 2.7.4.9; DTMPKI-RXN)
   enzyme: dTMP kinase, encoded by Aqcoe2G261200, Aqcoe3G271700, Aqcoe7G348900
9. ATP + dTDP => ADP + dTTP (EC 2.7.4.6; DTDPKIN-RXN)
   no enzyme is linked to this step in the database

Genes (11): Aqcoe7G129100, Aqcoe5G174600, Aqcoe6G126900, Aqcoe4G273800, Aqcoe4G145100, Aqcoe4G144500, Aqcoe7G358900, Aqcoe6G240400, Aqcoe2G261200, Aqcoe3G271700, Aqcoe7G348900

Identifier: PWY-7200
Pathway class: Pyrimidine Nucleotide Salvage
Sub-pathways: pyrimidine deoxyribonucleosides salvage; pyrimidine deoxyribonucleotide phosphorylation
Evidence in the reference record: computational

Summary (from the reference record of this pathway):
General Background Deoxyribonucleotides are synthesised de novo at the diphosphate level through reduction of the 2’-hydroxyl group of the corresponding ribonucleotides (see pyrimidine deoxyribonucleotides de novo biosynthesis I). This reduction is mediated by the key enzyme ribonucleoside-diphosphate reductase. The de novo synthesis of ribonucleotides is very expensive, and organisms have adapted to salvage potential precursors from their environment. Since nucleotides can not be imported into the cell due to the negative charge of the phosphate groups, salvage is limited to free bases and nucleosides. Salvage is very important for many types of organisms and cells. It has been shown that in quiescent or terminally differentiated mammalian cells, resting in the G0 phase, ribonucleotide reductase is not produced due to a block during transcription and the cells rely on salvage for deoxyribonucleotides for DNA repair [PMID 3044582, 1696835]. Similarly, the salvage pathway is the sole provider of deoxyribonucleotides to be used in DNA repair or mitochondrial DNA replication in G1 cells. Studies with the plant Arabidopsis thaliana showed that uracil salvage is necessary for early development [PMID 19563437] and that uridine salvage plays a crucial role in photoassimilate allocation and partioning [PMID 21828290]. The deoxyribonucleosides enter through the cell membrane by facilitated diffusion via a low affinity, high capacity, non-concentrative nucleoside carrier protein with a wide specificity, possessed by almost all animal cells [PMID 3048401]. The next step in the salvage pathway is the phosphorylation of the nucleosides to monophosphates. Once phosphorylation occurs, the nucleotides are trapped intracellularly due to their negative charge. About This Pathway Deoxyribonucleoside kinases salvage deoxyribonucleosides by phosphorylating them at the 5' position. The key enzymes in the salvage of pyrimidine deoxyribonucleosides are thymidine kinase (EC 2.7.1.21), (which also phosphorylates deoxyuridine) and deoxycytidine kinase (EC 2.7.1.74). This salvage pathway is well characterized in bacteria [PMID 402352], mammals [PMID 7494863], and plants [PMID 22897443]. Mammalian cells contain both of these kinases. In humans deoxycytidine kinase is encoded by the DCK gene, while two isozymes, encoded by TK1 and TK2, catalyze thymidine kinase activity [PMID 6281270, 8380161]. Arabidopsis thaliana posseses two thymidine kinase genes (TK1a and TK1b), and a broad substrate range deoxynucleoside kinase encoded by a single DNK gene that can phosphorylate both 2'-deoxyuridine and 2'-deoxycytidine [PMID 22897443]. Most eubacteria also employ this salvage pathway. However, some organisms, including Escherichia coli and Salmonella enterica enterica serovar Typhi, lack the enzyme that phosphorylates deoxycytidine. The yeast Saccharomyces cerevisiae does not have any deoxyribonucleoside kinases, and thus does not possess this pathway. In addition to these two kinases, the pathway also shows how 2'-deoxycytidine can be salvaged for the synthesis of deoxythymidine nucleotides. This is enabled by deamination to 2'-deoxyuridine, followed by phosphorylation by thymidine kinase to form dUMP. The latter can be converted directly to dTMP by the action of thymidylate synthase (EC 2.1.1.45). Once formed, the monophosphates are phosphorylated further to form the triphosphates that are required for DNA synthesis. dTMP is phosphorylated to the diphosphate form by a specific dTMP kinase (EC 2.7.4.9), while dCMP is phosphorylated in eukaryotes by the bifunctional UMP/CMP kinase (EC 2.7.4.14) and in prokaryotes by a dedicated (d)CMP kinase (EC 2.7.4.25). Both diphosphates, dUDP and dCDP, are phosphorylated to the triphosphate forms by the broad-substrate range nucleoside-diphosphate kinase (EC 2.7.4.6).
